Organism: Acer truncatum
Source: MapMan bin assignment (PLAZA 5.0)

Genes assigned to this bin (2):
- Atru.chr7.1465
- Atru.chr7.2054

MapMan bin: Protein translocation > mitochondrion > inner mitochondrion membrane TIM translocation system > component Tim17
Identifier: 23.2.3.4
Parent bin: Protein translocation > mitochondrion > inner mitochondrion membrane TIM translocation system
